Organism: Companilactobacillus nodensis DSM 19682 = JCM 14932 = NBRC 107160. Proteins placed by automatic annotation (unreviewed entries).

Sub-pathway: XMP from xanthine
Step 1 of 1: xanthine phosphoribosyltransferase (EC 2.4.2.22). Genes: xpt (FD03_GL001526, A0A0R1KGU8)
  XMP + diphosphate = xanthine + 5-phospho-alpha-D-ribose 1-diphosphate [RHEA:10800]

Pathway: XMP biosynthesis via salvage pathway (purine metabolism) in Companilactobacillus nodensis DSM 19682 = JCM 14932 = NBRC 107160.
